A KEGG organism pathway
Organism: Phycicoccus sp. HDW14 (Prokaryotes > Bacteria > Actinomycetota > Phycicoccus)
The steps and any description are KEGG's general ones. This genome's genes are matched to them by orthology.

[Reactions]
Sulfate => Adenylyl sulfate. ATP + Sulfate <=> Diphosphate + Adenylyl sulfate (R00529, EC 2.7.7.4). Catalysed by sulfate adenylyltransferase subunit 1: G7075_11115; sulfate adenylyltransferase subunit 2: cysD (G7075_11120); sulfate adenylyltransferase: cysC (G7075_11125).
Pyruvate + L-Aspartate 4-semialdehyde => (2S,4S)-4-Hydroxy-2,3,4,5-tetrahydrodipicolinate. L-Aspartate 4-semialdehyde + Pyruvate <=> (2S,4S)-4-Hydroxy-2,3,4,5-tetrahydrodipicolinate + H2O (R10147, EC 4.3.3.7). Catalysed by 4-hydroxy-tetrahydrodipicolinate synthase: dapA (G7075_08875).
(2S,4S)-4-Hydroxy-2,3,4,5-tetrahydrodipicolinate => 2,3,4,5-Tetrahydrodipicolinate. 2,3,4,5-Tetrahydrodipicolinate + NAD+ + H2O <=> (2S,4S)-4-Hydroxy-2,3,4,5-tetrahydrodipicolinate + NADH + H+ (R04198, EC 1.17.1.8). Catalysed by 4-hydroxy-tetrahydrodipicolinate reductase: G7075_08940.
(2S,4S)-4-Hydroxy-2,3,4,5-tetrahydrodipicolinate => 2,3,4,5-Tetrahydrodipicolinate. 2,3,4,5-Tetrahydrodipicolinate + NADP+ + H2O <=> (2S,4S)-4-Hydroxy-2,3,4,5-tetrahydrodipicolinate + NADPH + H+ (R04199, EC 1.17.1.8). Catalysed by 4-hydroxy-tetrahydrodipicolinate reductase: G7075_08940.

[Other genes on the map]
G7075_08515: aspartate-semialdehyde dehydrogenase [K00133; EC 1.2.1.11]
G7075_19015: aspartate-semialdehyde dehydrogenase [K00133; EC 1.2.1.11]

This pathway is Monobactam biosynthesis - Phycicoccus sp. HDW14.
KEGG pathway phw00261
Class: Metabolism > Biosynthesis of other secondary metabolites
